A KEGG organism pathway
Organism: Microbacterium neungamense (Prokaryotes > Bacteria > Actinomycetota > Microbacterium)
The steps and any description are KEGG's general ones. This genome's genes are matched to them by orthology.

Reaction sequence 1 (genes listed for only part of it):
1. Chorismate <=> Isochorismate (R01717, EC 5.4.4.2). Catalysed by isochorismate synthase: JSY13_10555.
2. Isochorismate => 2-Succinyl-5-enolpyruvyl-6-hydroxy-3-cyclohexene-1-carboxylate. Isochorismate + 2-Oxoglutarate <=> 2-Succinyl-5-enolpyruvyl-6-hydroxy-3-cyclohexene-1-carboxylate + CO2 (R08165, EC 2.2.1.9). Catalysed by 2-succinyl-5-enolpyruvyl-6-hydroxy-3-cyclohexene-1-carboxylate synthase: menD (JSY13_10580).
3. 2-Succinyl-5-enolpyruvyl-6-hydroxy-3-cyclohexene-1-carboxylate => (1R,6R)-6-Hydroxy-2-succinylcyclohexa-2,4-diene-1-carboxylate. Reaction R08166. No gene is listed for this step.
4. (1R,6R)-6-Hydroxy-2-succinylcyclohexa-2,4-diene-1-carboxylate => 2-Succinylbenzoate. 2-Succinylbenzoate + H2O <=> (1R,6R)-6-Hydroxy-2-succinylcyclohexa-2,4-diene-1-carboxylate (R04031, EC 4.2.1.113). Catalysed by o-succinylbenzoate synthase: JSY13_01875.
5. 2-Succinylbenzoate => 2-Succinylbenzoyl-CoA. ATP + 2-Succinylbenzoate + CoA <=> AMP + Diphosphate + 2-Succinylbenzoyl-CoA (R04030, EC 6.2.1.26). Catalysed by o-succinylbenzoate---CoA ligase: JSY13_01895.
6. 2-Succinylbenzoyl-CoA <=> 1,4-Dihydroxy-2-naphthoyl-CoA. 2-Succinylbenzoyl-CoA <=> 1,4-Dihydroxy-2-naphthoyl-CoA + H2O (R07263, EC 4.1.3.36). Catalysed by naphthoate synthase: JSY13_01890.
7. 1,4-Dihydroxy-2-naphthoyl-CoA => 1,4-Dihydroxy-2-naphthoate. Reaction R07262. No gene is listed for this step.
8. 1,4-Dihydroxy-2-naphthoate + all-trans-Polyprenyl diphosphate => Demethylmenaquinol. all-trans-Polyprenyl diphosphate + 1,4-Dihydroxy-2-naphthoate <=> Demethylmenaquinol + Diphosphate + CO2 (R10757, EC 2.5.1.74). Catalysed by 1,4-dihydroxy-2-naphthoate polyprenyltransferase: JSY13_10605.
9. Demethylmenaquinol => Menaquinol. Demethylmenaquinol + S-Adenosyl-L-methionine <=> Menaquinol + S-Adenosyl-L-homocysteine (R09736, EC 2.1.1.163). Catalysed by demethylmenaquinone methyltransferase / 2-methoxy-6-polyprenyl-1,4-benzoquinol methylase: ubiE (JSY13_10565).

Further reactions:
  2-Methoxy-6-all-trans-polyprenyl-1,4-benzoquinol => 5-Methoxy-2-methyl-3-(all-trans-polyprenyl)benzene-1,4-diol. S-Adenosyl-L-methionine + 2-Methoxy-6-all-trans-polyprenyl-1,4-benzoquinol <=> S-Adenosyl-L-homocysteine + 5-Methoxy-2-methyl-3-(all-trans-polyprenyl)benzene-1,4-diol (R09737, EC 2.1.1.201). Catalysed by demethylmenaquinone methyltransferase / 2-methoxy-6-polyprenyl-1,4-benzoquinol methylase: ubiE.
  2-Polyprenyl-6-methoxy-1,4-benzoquinone + S-Adenosyl-L-methionine <=> 2-Polyprenyl-3-methyl-6-methoxy-1,4-benzoquinone + S-Adenosyl-L-homocysteine (R08774). Catalysed by demethylmenaquinone methyltransferase / 2-methoxy-6-polyprenyl-1,4-benzoquinol methylase: ubiE.

This pathway is Ubiquinone and other terpenoid-quinone biosynthesis - Microbacterium neungamense.
KEGG pathway mnf00130
Class: Metabolism > Metabolism of cofactors and vitamins

Ubiquinone (UQ), also called coenzyme Q, and plastoquinone (PQ) are electron carriers in oxidative phosphorylation and photosynthesis, respectively. The quinoid nucleus of ubiquinone is derived from the shikimate pathway; 4-hydroxybenzoate is directly formed from chorismate in bacteria, while it can be formed from either chorismate or tyrosine in yeast. The following biosynthesis of terpenoid moiety involves reactions of prenylation, decarboxylation, and three hydroxylations alternating with three methylations. The order of these reactions are somewhat different between bacteria and yeast. Phylloquinone (vitamin K1), menaquinone (vitamin K2), and tocopherol (vitamin E) are fat-soluble vitamins. Phylloquinone is a compound present in all photosynthetic plants serving as a cofactor for photosystem I-mediated electron transport. Menaquinone is an obligatory component of the electron-transfer pathway in bacteria.
